L-serine biosynthesis in Methanospirillum hungatei JF-1

Class: Amino-acid biosynthesis. Proteins placed by automatic annotation (unreviewed entries).

Sub-pathway: L-serine from 3-phospho-D-glycerate
Step 1 of 3: phosphoglycerate dehydrogenase (EC 1.1.1.95). Genes: Mhun_3063 (Q2FSJ3)
  (2R)-3-phosphoglycerate + NAD(+) = 3-phosphooxypyruvate + NADH + H(+) [RHEA:12641]
